# Ubiquitin mediated proteolysis - Strix uralensis (Ural owl)
KEGG pathway sura04120
Organism: Strix uralensis (Ural owl) (Eukaryotes > Animals > Birds > Strigiformes)
Genes are placed on KEGG's reference pathway by orthology. The organism may not use every step.
Only part of this genome's gene assignments is listed here.
Class: Genetic Information Processing > Folding, sorting and degradation

Genes
* CDC34 (141935408): ubiquitin-conjugating enzyme E2 R [K02207; EC 2.3.2.23]
* UBE2R2 (141937438): ubiquitin-conjugating enzyme E2 R [K02207; EC 2.3.2.23]
* UBA52 (141935546): ubiquitin-large subunit ribosomal protein L40e [K02927]
* RPS27A (141941575): ubiquitin-small subunit ribosomal protein S27Ae [K02977]
* SKP1 (141949688): S-phase kinase-associated protein 1 [K03094]
* TRAF6 (141935902): TNF receptor-associated factor 6 [K03175; EC 2.3.2.27]
* 141938784: ubiquitin-activating enzyme E1 [K03178; EC 6.2.1.45]
* CUL1 (141953754): cullin 1 [K03347]
* ANAPC1 (141941394): anaphase-promoting complex subunit 1 [K03348]
* ANAPC2 (141953136): anaphase-promoting complex subunit 2 [K03349]
* CDC27 (141953361): anaphase-promoting complex subunit 3 [K03350]
* ANAPC5 (141951240): anaphase-promoting complex subunit 5 [K03352]
* CDC16 (141939444): anaphase-promoting complex subunit 6 [K03353]
* ANAPC7 (141951239): anaphase-promoting complex subunit 7 [K03354]
* CDC23 (141949582): anaphase-promoting complex subunit 8 [K03355]
* ANAPC10 (141943007): anaphase-promoting complex subunit 10 [K03357]
* ANAPC11 (141952373): anaphase-promoting complex subunit 11 [K03358]
* CDC26 (141952964): anaphase-promoting complex subunit 12 [K03359]
* BTRC (141946038): F-box and WD-40 domain protein 1/11 [K03362]
* FBXW11 (141949546): F-box and WD-40 domain protein 1/11 [K03362]
* CDC20 (141946469): cell division cycle 20, cofactor of APC complex [K03363]
* FZR1 (141935289): cell division cycle 20-like protein 1, cofactor of APC complex [K03364]
* RBX1 (141944468): E3 ubiquitin-protein ligase RBX1 [K03868; EC 2.3.2.32]
* CUL3 (141947053): cullin 3 [K03869]
* CUL2 (141943093): cullin 2 [K03870]
* 141947772: von Hippel-Lindau disease tumor supressor [K03871]
* ELOC (141949432): elongin-C [K03872]
* SIAH1 (141948884): E3 ubiquitin-protein ligase SIAH1 [K04506; EC 2.3.2.27]
* UBE2L3 (141951063): ubiquitin-conjugating enzyme E2 L3 [K04552; EC 2.3.2.23]
* UBE2J2 (141954117): ubiquitin-conjugating enzyme E2 J2 [K04554; EC 2.3.2.23]
* UBE2G2 (141947188): ubiquitin-conjugating enzyme E2 G2 [K04555; EC 2.3.2.23]
* PRKN (141941007): parkin [K04556; EC 2.3.2.31]
* UBE2K (141942555): ubiquitin-conjugating enzyme (huntingtin interacting protein 2) [K04649; EC 2.3.2.23]
* SMURF1 (141950584): E3 ubiquitin ligase SMURF1/2 [K04678; EC 2.3.2.26]
* SMURF2 (141952267): E3 ubiquitin ligase SMURF1/2 [K04678; EC 2.3.2.26]
* SOCS1 (141950654): suppressor of cytokine signaling 1 [K04694]
* SOCS3 (141952363): suppressor of cytokine signaling 3 [K04696]
* PIAS1 (141948470): E3 SUMO-protein ligase PIAS1 [K04706; EC 2.3.2.-]
* CBL (141935206): E3 ubiquitin-protein ligase CBL [K04707; EC 2.3.2.27]
* XIAP (141949074): E3 ubiquitin-protein ligase XIAP [K04725; EC 2.3.2.27]
* WWP2 (141948783): NEDD4-like E3 ubiquitin-protein ligase WWP2 [K05630; EC 2.3.2.26]
* ITCH (141951858): E3 ubiquitin-protein ligase Itchy [K05632; EC 2.3.2.26]
* MDM2 (141944257): E3 ubiquitin-protein ligase Mdm2 [K06643; EC 2.3.2.27]
* UBE2C (141951736): ubiquitin-conjugating enzyme E2 C [K06688; EC 2.3.2.23]
* UBE2D3 (141942822): ubiquitin-conjugating enzyme E2 D [K06689; EC 2.3.2.23]
* UBE2D1 (141945718): ubiquitin-conjugating enzyme E2 D [K06689; EC 2.3.2.23]
* UBE2D2 (141949867): ubiquitin-conjugating enzyme E2 D [K06689; EC 2.3.2.23]
* RHOBTB2 (141935831): Rho-related BTB domain-containing protein 1/2 [K07868]
* 141942331: Rho-related BTB domain-containing protein 1/2 [K07868]
* RHOBTB1 (141945785): Rho-related BTB domain-containing protein 1/2 [K07868]
* MID1 (141939322): midline 1 [K08285; EC 2.3.2.27]
* UBC (141951212): ubiquitin B/C [K08770]
* UBB (141952674): ubiquitin B/C [K08770]
* STUB1 (141950600): STIP1 homology and U-box containing protein 1 [K09561; EC 2.3.2.27]
* 141953854: F-box protein 2 [K10099]
* COP1 (141946736): E3 ubiquitin-protein ligase RFWD2 [K10143; EC 2.3.2.27]
* RCHY1 (141942929): RING finger and CHY zinc finger domain-containing protein 1 [K10144; EC 2.3.2.27]
* FBXW7 (141942752): F-box and WD-40 domain protein 7 [K10260]
* KLHL13 (141949098): kelch-like protein 9/13 [K10447]
* DET1 (141948280): de-etiolated-1 [K10571]
* UBE2B (141949620): ubiquitin-conjugating enzyme E2 B [K10574; EC 2.3.2.23]
* UBE2G1 (141952770): ubiquitin-conjugating enzyme E2 G1 [K10575; EC 2.3.2.23]
* UBE2H (141943911): ubiquitin-conjugating enzyme E2 H [K10576; EC 2.3.2.23]
* UBE2I (141951011): ubiquitin-conjugating enzyme E2 I [K10577]
* UBE2J1 (141940707): ubiquitin-conjugating enzyme E2 J1 [K10578; EC 2.3.2.23]
* UBE2M (141937236): ubiquitin-conjugating enzyme E2 M [K10579; EC 2.3.2.34]
* UBE2N (141944323): ubiquitin-conjugating enzyme E2 N [K10580; EC 2.3.2.23]
* UBE2O (141951923): ubiquitin-conjugating enzyme E2 O [K10581; EC 2.3.2.24]
* UBE2Q1 (141936139): ubiquitin-conjugating enzyme E2 Q [K10582; EC 2.3.2.23]
* UBE2Q2 (141948403): ubiquitin-conjugating enzyme E2 Q [K10582; EC 2.3.2.23]
* UBE2Z (141953354): ubiquitin-conjugating enzyme E2 Z [K10585; EC 2.3.2.23]
* BIRC6 (141941139): baculoviral IAP repeat-containing protein 6 (apollon) [K10586; EC 2.3.2.23]
* UBE3A (141939375): ubiquitin-protein ligase E3 A [K10587; EC 2.3.2.26]
* UBE3B (141951103): ubiquitin-protein ligase E3 B [K10588; EC 2.3.2.26]
* UBE3C (141943391): ubiquitin-protein ligase E3 C [K10589; EC 2.3.2.26]
* TRIP12 (141947032): E3 ubiquitin-protein ligase TRIP12 [K10590; EC 2.3.2.26]
* NEDD4 (141948081): E3 ubiquitin-protein ligase NEDD4 [K10591; EC 2.3.2.26]
* UBR5 (141950676): E3 ubiquitin-protein ligase EDD1 [K10593; EC 2.3.2.26]
* HERC2 (141939370): E3 ubiquitin-protein ligase HERC2 [K10595; EC 2.3.2.26]
* UBE4B (141953762): ubiquitin conjugation factor E4 B [K10597; EC 2.3.2.27]
* PPIL2 (141951172): peptidyl-prolyl cis-trans isomerase-like 2 [K10598; EC 5.2.1.8]
* PRPF19 (141950236): pre-mRNA-processing factor 19 [K10599; EC 2.3.2.27]
* MGRN1 (141950540): E3 ubiquitin-protein ligase MGRN1 [K10604; EC 2.3.2.27]
* FANCL (141941564): E3 ubiquitin-protein ligase FANCL [K10606; EC 2.3.2.27]
* TRIM32 (141953202): tripartite motif-containing protein 32 [K10607; EC 2.3.2.27]
* TRIM37 (141952660): tripartite motif-containing protein 37 [K10608; EC 2.3.2.27]
* CUL4A (141939450): cullin 4 [K10609]
* CUL4B (141949082): cullin 4 [K10609]
* DDB1 (141950424): DNA damage-binding protein 1 [K10610]
* CUL5 (141939759): cullin 5 [K10612]
* 141942781: putative E3 ubiquitin-protein ligase HERC3 isoform X1 [K10614; EC 2.3.2.26]
* SAE1 (141938530): ubiquitin-like 1-activating enzyme E1 A [K10684; EC 6.2.1.45]
* UBA2 (141948999): ubiquitin-like 1-activating enzyme E1 B [K10685; EC 6.2.1.45]
* UBA3 (141947715): NEDD8-activating enzyme E1 [K10686; EC 6.2.1.64]
* UBE2W (141949425): ubiquitin-conjugating enzyme E2 W [K10688; EC 2.3.2.23, 2.3.2.25]
* UBA6 (141942874): ubiquitin-activating enzyme E1-like protein 2 [K10699; EC 6.2.1.45]
* ANAPC13 (141947145): anaphase-promoting complex subunit 13 [K12456]
* NEDD4L (141938327): E3 ubiquitin-protein ligase NEDD4-like [K13305; EC 2.3.2.26]
* BIRC2 (141939777): baculoviral IAP repeat-containing protein 2/3 [K16060]
* BIRC7 (141951872): baculoviral IAP repeat-containing protein 7/8 [K16061]
* PIAS2 (141938346): E3 SUMO-protein ligase PIAS2 [K16063; EC 2.3.2.-]
* PIAS3 (141936189): E3 SUMO-protein ligase PIAS3 [K16064; EC 2.3.2.-]
* PIAS4 (141935464): E3 SUMO-protein ligase PIAS4 [K16065; EC 2.3.2.27]
* UBE2E3 (141945230): ubiquitin-conjugating enzyme E2 E [K20217; EC 2.3.2.23]
* UBE2E2 (141953314): ubiquitin-conjugating enzyme E2 E [K20217; EC 2.3.2.23]
* ANAPC15 (141939924): anaphase-promoting complex subunit 15 [K25228]
* ANAPC16 (141945740): anaphase-promoting complex subunit 16 [K25229]
